Galactose metabolism in Clostridium acetobutylicum ATCC 824

Class: Carbohydrate metabolism. Proteins placed by automatic annotation (unreviewed entries).

Member: UDP-glucose 4-epimerase (EC 5.1.3.2). Genes: GalE (CA_C2960, Q97EZ5), galE (CA_C1429, Q97J57)
  UDP-alpha-D-glucose = UDP-alpha-D-galactose [RHEA:22168]
